# Fatty acid biosynthesis - Suicoccus acidiformans
KEGG pathway abae00061
Organism: Suicoccus acidiformans (Prokaryotes > Bacteria > Bacilli > Suicoccus)
The steps and any description are KEGG's general ones. This genome's genes are matched to them by orthology.
Class: Metabolism > Lipid metabolism

Fatty acid biosynthesis, elongation (module M00083, complete in this genome)
1) Acetyl-[acyl-carrier protein] + Malonyl-[acyl-carrier protein] => Acetoacetyl-[acp]. Acetyl-[acyl-carrier protein] + Malonyl-[acyl-carrier protein] <=> Acetoacetyl-[acp] + CO2 + Acyl-carrier protein (R04355, EC 2.3.1.179). Catalysed by 3-oxoacyl-[acyl-carrier-protein] synthase II: fabF (CL176_03675).
2) Acetoacetyl-[acp] <=> (3R)-3-Hydroxybutanoyl-[acyl-carrier protein]. (3R)-3-Hydroxybutanoyl-[acyl-carrier protein] + NADP+ <=> Acetoacetyl-[acp] + NADPH + H+ (R04533, EC 1.1.1.100). Catalysed by 3-oxoacyl-[acyl-carrier protein] reductase: fabG (CL176_03670).
3) (3R)-3-Hydroxybutanoyl-[acyl-carrier protein] <=> But-2-enoyl-[acyl-carrier protein]. (3R)-3-Hydroxybutanoyl-[acyl-carrier protein] <=> But-2-enoyl-[acyl-carrier protein] + H2O (R04428, EC 4.2.1.59). Catalysed by 3-hydroxyacyl-[acyl-carrier-protein] dehydratase: fabZ (CL176_03685).
4) But-2-enoyl-[acyl-carrier protein] <=> Butyryl-[acp]. Butyryl-[acp] + NAD+ <=> But-2-enoyl-[acyl-carrier protein] + NADH + H+ (R04429, EC 1.3.1.9). Catalysed by enoyl-[acyl-carrier protein] reductase / trans-2-enoyl-CoA reductase (NAD+): CL176_03095; enoyl-[acyl-carrier protein] reductase II: CL176_03660.
5) Butyryl-[acp] + Malonyl-[acyl-carrier protein] => 3-Oxohexanoyl-[acp]. Butyryl-[acp] + Malonyl-[acyl-carrier protein] <=> 3-Oxohexanoyl-[acp] + CO2 + Acyl-carrier protein (R04952, EC 2.3.1.179). Catalysed by 3-oxoacyl-[acyl-carrier-protein] synthase II: fabF.
6) 3-Oxohexanoyl-[acp] <=> (3R)-3-Hydroxyhexanoyl-[acyl-carrier protein]. (3R)-3-Hydroxyhexanoyl-[acyl-carrier protein] + NADP+ <=> 3-Oxohexanoyl-[acp] + NADPH + H+ (R04953, EC 1.1.1.100). Catalysed by 3-oxoacyl-[acyl-carrier protein] reductase: fabG.
7) (3R)-3-Hydroxyhexanoyl-[acyl-carrier protein] <=> trans-Hex-2-enoyl-[acp]. (3R)-3-Hydroxyhexanoyl-[acyl-carrier protein] <=> trans-Hex-2-enoyl-[acp] + H2O (R04954, EC 4.2.1.59). Catalysed by 3-hydroxyacyl-[acyl-carrier-protein] dehydratase: fabZ.
8) trans-Hex-2-enoyl-[acp] <=> Hexanoyl-[acp]. Hexanoyl-[acp] + NAD+ <=> trans-Hex-2-enoyl-[acp] + NADH + H+ (R04955, EC 1.3.1.9). Catalysed by enoyl-[acyl-carrier protein] reductase / trans-2-enoyl-CoA reductase (NAD+): CL176_03095; enoyl-[acyl-carrier protein] reductase II: CL176_03660.
9) Hexanoyl-[acp] + Malonyl-[acyl-carrier protein] => 3-Oxooctanoyl-[acp]. Hexanoyl-[acp] + Malonyl-[acyl-carrier protein] <=> 3-Oxooctanoyl-[acp] + CO2 + Acyl-carrier protein (R04957, EC 2.3.1.179). Catalysed by 3-oxoacyl-[acyl-carrier-protein] synthase II: fabF.
10) 3-Oxooctanoyl-[acp] <=> (3R)-3-Hydroxyoctanoyl-[acyl-carrier protein]. (3R)-3-Hydroxyoctanoyl-[acyl-carrier protein] + NADP+ <=> 3-Oxooctanoyl-[acp] + NADPH + H+ (R04536, EC 1.1.1.100). Catalysed by 3-oxoacyl-[acyl-carrier protein] reductase: fabG.
11) (3R)-3-Hydroxyoctanoyl-[acyl-carrier protein] <=> trans-Oct-2-enoyl-[acp]. (3R)-3-Hydroxyoctanoyl-[acyl-carrier protein] <=> trans-Oct-2-enoyl-[acp] + H2O (R04537, EC 4.2.1.59). Catalysed by 3-hydroxyacyl-[acyl-carrier-protein] dehydratase: fabZ.
12) trans-Oct-2-enoyl-[acp] <=> Octanoyl-[acp]. Octanoyl-[acp] + NAD+ <=> trans-Oct-2-enoyl-[acp] + NADH + H+ (R04958, EC 1.3.1.9). Catalysed by enoyl-[acyl-carrier protein] reductase / trans-2-enoyl-CoA reductase (NAD+): CL176_03095; enoyl-[acyl-carrier protein] reductase II: CL176_03660.
13) Octanoyl-[acp] + Malonyl-[acyl-carrier protein] => 3-Oxodecanoyl-[acp]. Octanoyl-[acp] + Malonyl-[acyl-carrier protein] <=> 3-Oxodecanoyl-[acp] + CO2 + Acyl-carrier protein (R04960, EC 2.3.1.179). Catalysed by 3-oxoacyl-[acyl-carrier-protein] synthase II: fabF.
14) 3-Oxodecanoyl-[acp] <=> (3R)-3-Hydroxydecanoyl-[acyl-carrier protein]. (3R)-3-Hydroxydecanoyl-[acyl-carrier protein] + NADP+ <=> 3-Oxodecanoyl-[acp] + NADPH (R04534, EC 1.1.1.100). Catalysed by 3-oxoacyl-[acyl-carrier protein] reductase: fabG.
15) (3R)-3-Hydroxydecanoyl-[acyl-carrier protein] <=> trans-Dec-2-enoyl-[acp]. (3R)-3-Hydroxydecanoyl-[acyl-carrier protein] <=> trans-Dec-2-enoyl-[acp] + H2O (R04535, EC 4.2.1.59). Catalysed by 3-hydroxyacyl-[acyl-carrier-protein] dehydratase: fabZ.
16) trans-Dec-2-enoyl-[acp] <=> Decanoyl-[acp]. Decanoyl-[acp] + NAD+ <=> trans-Dec-2-enoyl-[acp] + NADH + H+ (R04961, EC 1.3.1.9). Catalysed by enoyl-[acyl-carrier protein] reductase / trans-2-enoyl-CoA reductase (NAD+): CL176_03095; enoyl-[acyl-carrier protein] reductase II: CL176_03660.
17) Decanoyl-[acp] + Malonyl-[acyl-carrier protein] => 3-Oxododecanoyl-[acp]. Decanoyl-[acp] + Malonyl-[acyl-carrier protein] <=> 3-Oxododecanoyl-[acp] + CO2 + Acyl-carrier protein (R04963, EC 2.3.1.179). Catalysed by 3-oxoacyl-[acyl-carrier-protein] synthase II: fabF.
18) 3-Oxododecanoyl-[acp] <=> (3R)-3-Hydroxydodecanoyl-[acyl-carrier protein]. (3R)-3-Hydroxydodecanoyl-[acyl-carrier protein] + NADP+ <=> 3-Oxododecanoyl-[acp] + NADPH + H+ (R04964, EC 1.1.1.100). Catalysed by 3-oxoacyl-[acyl-carrier protein] reductase: fabG.
19) (3R)-3-Hydroxydodecanoyl-[acyl-carrier protein] <=> trans-Dodec-2-enoyl-[acp]. (3R)-3-Hydroxydodecanoyl-[acyl-carrier protein] <=> trans-Dodec-2-enoyl-[acp] + H2O (R04965, EC 4.2.1.59). Catalysed by 3-hydroxyacyl-[acyl-carrier-protein] dehydratase: fabZ.
20) trans-Dodec-2-enoyl-[acp] <=> Dodecanoyl-[acyl-carrier protein]. Dodecanoyl-[acyl-carrier protein] + NAD+ <=> trans-Dodec-2-enoyl-[acp] + NADH + H+ (R04724, EC 1.3.1.9). Catalysed by enoyl-[acyl-carrier protein] reductase / trans-2-enoyl-CoA reductase (NAD+): CL176_03095; enoyl-[acyl-carrier protein] reductase II: CL176_03660.
21) Dodecanoyl-[acyl-carrier protein] + Malonyl-[acyl-carrier protein] => 3-Oxotetradecanoyl-[acp]. Dodecanoyl-[acyl-carrier protein] + Malonyl-[acyl-carrier protein] <=> 3-Oxotetradecanoyl-[acp] + CO2 + Acyl-carrier protein (R04726, EC 2.3.1.179). Catalysed by 3-oxoacyl-[acyl-carrier-protein] synthase II: fabF.
22) 3-Oxotetradecanoyl-[acp] <=> (3R)-3-Hydroxytetradecanoyl-[acyl-carrier protein]. (3R)-3-Hydroxytetradecanoyl-[acyl-carrier protein] + NADP+ <=> 3-Oxotetradecanoyl-[acp] + NADPH + H+ (R04566, EC 1.1.1.100). Catalysed by 3-oxoacyl-[acyl-carrier protein] reductase: fabG.
23) (3R)-3-Hydroxytetradecanoyl-[acyl-carrier protein] <=> trans-Tetradec-2-enoyl-[acp]. (3R)-3-Hydroxytetradecanoyl-[acyl-carrier protein] <=> trans-Tetradec-2-enoyl-[acp] + H2O (R04568, EC 4.2.1.59). Catalysed by 3-hydroxyacyl-[acyl-carrier-protein] dehydratase: fabZ.
24) trans-Tetradec-2-enoyl-[acp] <=> Tetradecanoyl-[acp]. Tetradecanoyl-[acp] + NAD+ <=> trans-Tetradec-2-enoyl-[acp] + NADH + H+ (R04966, EC 1.3.1.9). Catalysed by enoyl-[acyl-carrier protein] reductase / trans-2-enoyl-CoA reductase (NAD+): CL176_03095; enoyl-[acyl-carrier protein] reductase II: CL176_03660.
25) Tetradecanoyl-[acp] + Malonyl-[acyl-carrier protein] => 3-Oxohexadecanoyl-[acp]. Tetradecanoyl-[acp] + Malonyl-[acyl-carrier protein] <=> 3-Oxohexadecanoyl-[acp] + CO2 + Acyl-carrier protein (R04968, EC 2.3.1.179). Catalysed by 3-oxoacyl-[acyl-carrier-protein] synthase II: fabF.
26) 3-Oxohexadecanoyl-[acp] <=> (3R)-3-Hydroxypalmitoyl-[acyl-carrier protein]. (3R)-3-Hydroxypalmitoyl-[acyl-carrier protein] + NADP+ <=> 3-Oxohexadecanoyl-[acp] + NADPH + H+ (R04543, EC 1.1.1.100). Catalysed by 3-oxoacyl-[acyl-carrier protein] reductase: fabG.
27) (3R)-3-Hydroxypalmitoyl-[acyl-carrier protein] <=> trans-Hexadec-2-enoyl-[acp]. (3R)-3-Hydroxypalmitoyl-[acyl-carrier protein] <=> trans-Hexadec-2-enoyl-[acp] + H2O (R04544, EC 4.2.1.59). Catalysed by 3-hydroxyacyl-[acyl-carrier-protein] dehydratase: fabZ.
28) trans-Hexadec-2-enoyl-[acp] <=> Hexadecanoyl-[acp]. Hexadecanoyl-[acp] + NAD+ <=> trans-Hexadec-2-enoyl-[acp] + NADH + H+ (R04969, EC 1.3.1.9). Catalysed by enoyl-[acyl-carrier protein] reductase / trans-2-enoyl-CoA reductase (NAD+): CL176_03095; enoyl-[acyl-carrier protein] reductase II: CL176_03660.

Fatty acid biosynthesis, initiation (module M00082, complete in this genome)
1) Acetyl-CoA <=> Malonyl-CoA. ATP + Acetyl-CoA + HCO3- <=> ADP + Orthophosphate + Malonyl-CoA (R00742, EC 6.4.1.2). Catalysed by acetyl-CoA carboxylase, biotin carboxylase subunit: accC (CL176_03690); acetyl-CoA carboxylase carboxyl transferase subunit alpha: CL176_03700; acetyl-CoA carboxylase carboxyl transferase subunit beta: CL176_03695; acetyl-CoA carboxylase biotin carboxyl carrier protein: accB (CL176_03680).
2) Malonyl-CoA => Malonyl-[acyl-carrier protein]. Malonyl-CoA + Acyl-carrier protein <=> CoA + Malonyl-[acyl-carrier protein] (R01626, EC 2.3.1.39). Catalysed by [acyl-carrier-protein] S-malonyltransferase: CL176_03665.
3) From the substrate of step 1: Acetyl-CoA => Acetyl-[acyl-carrier protein]. Reaction R01624. No gene is listed for this step.
4) Acetyl-[acyl-carrier protein] + Malonyl-[acyl-carrier protein] => Acetoacetyl-[acp]. Reaction R04355 (fabF), as in step 1 of module M00083.
* Alternative to steps 3-4: Acetyl-CoA + Malonyl-[acyl-carrier protein] => Acetoacetyl-[acp]. Acetyl-CoA + Malonyl-[acyl-carrier protein] <=> Acetoacetyl-[acp] + CoA + CO2 (R10707, EC 2.3.1.180). Catalysed by 3-oxoacyl-[acyl-carrier-protein] synthase III: CL176_03650.

Further reactions
* Acyl-[acyl-carrier protein] + Malonyl-[acyl-carrier protein] => 3-Oxoacyl-[acyl-carrier protein]. Acyl-[acyl-carrier protein] + Malonyl-[acyl-carrier protein] <=> 3-Oxoacyl-[acyl-carrier protein] + CO2 + Acyl-carrier protein (R02768, EC 2.3.1.179). Catalysed by 3-oxoacyl-[acyl-carrier-protein] synthase II: fabF.
* 3-Oxoacyl-[acyl-carrier protein] <=> (3R)-3-Hydroxyacyl-[acyl-carrier protein]. (3R)-3-Hydroxyacyl-[acyl-carrier protein] + NADP+ <=> 3-Oxoacyl-[acyl-carrier protein] + NADPH + H+ (R02767, EC 1.1.1.100). Catalysed by 3-oxoacyl-[acyl-carrier protein] reductase: fabG.
* (3R)-3-Hydroxyacyl-[acyl-carrier protein] <=> trans-2,3-Dehydroacyl-[acyl-carrier protein]. (3R)-3-Hydroxyacyl-[acyl-carrier protein] <=> trans-2,3-Dehydroacyl-[acyl-carrier protein] + H2O (R10208, EC 4.2.1.59). Catalysed by 3-hydroxyacyl-[acyl-carrier-protein] dehydratase: fabZ.
* trans-2,3-Dehydroacyl-[acyl-carrier protein] <=> Acyl-[acyl-carrier protein]. Acyl-[acyl-carrier protein] + NAD+ <=> trans-2,3-Dehydroacyl-[acyl-carrier protein] + NADH + H+ (R01403, EC 1.3.1.9). Catalysed by enoyl-[acyl-carrier protein] reductase / trans-2-enoyl-CoA reductase (NAD+): CL176_03095; enoyl-[acyl-carrier protein] reductase II: CL176_03660.
* Hexadecanoyl-[acp] + Malonyl-[acyl-carrier protein] => 3-Oxostearoyl-[acp]. Hexadecanoyl-[acp] + Malonyl-[acyl-carrier protein] <=> 3-Oxostearoyl-[acp] + Acyl-carrier protein + CO2 (R07762, EC 2.3.1.179). Catalysed by 3-oxoacyl-[acyl-carrier-protein] synthase II: fabF.
* 3-Oxostearoyl-[acp] <=> (3R)-3-Hydroxyoctadecanoyl-[acyl-carrier protein]. 3-Oxostearoyl-[acp] + NADPH + H+ <=> (3R)-3-Hydroxyoctadecanoyl-[acyl-carrier protein] + NADP+ (R07763, EC 1.1.1.100). Catalysed by 3-oxoacyl-[acyl-carrier protein] reductase: fabG.
* (3R)-3-Hydroxyoctadecanoyl-[acyl-carrier protein] <=> (2E)-Octadecenoyl-[acp]. (3R)-3-Hydroxyoctadecanoyl-[acyl-carrier protein] <=> (2E)-Octadecenoyl-[acp] + H2O (R07764, EC 2.3.1.-, 4.2.1.-). Catalysed by 3-hydroxyacyl-[acyl-carrier-protein] dehydratase: fabZ.
* (2E)-Octadecenoyl-[acp] <=> Octadecanoyl-[acyl-carrier protein]. (2E)-Octadecenoyl-[acp] + NADH + H+ <=> Octadecanoyl-[acyl-carrier protein] + NAD+ (R07765, EC 1.3.1.9). Catalysed by enoyl-[acyl-carrier protein] reductase II: CL176_03660.

Other genes on the map
* CL176_03655: acyl carrier protein [K02078]
* acpP (CL176_05015): acyl carrier protein [K02078]

Modules complete in this genome
* Fatty acid biosynthesis, initiation (M00082)
* Fatty acid biosynthesis, elongation (M00083)
